# Lipid metabolism > phytosterol biosynthesis > plant sterol pathway > sterol delta8-delta7 isomerase

Organism: Triticum turgidum
Source: MapMan bin assignment (PLAZA 5.0)

Genes assigned to this bin (7):
TRITD3Av1G022680 TRITD3Bv1G026510 TRITD5Av1G001860 TRITD5Bv1G001720 TRITD5Bv1G001750 TRITD5Bv1G008700 TRITD5Bv1G011630

Identifier: 5.5.1.4
Parent bin: Lipid metabolism > phytosterol biosynthesis > plant sterol pathway
